Pathway: ABC transporters - Peterkaempfera bronchialis
KEGG pathway stri02010
Organism: Peterkaempfera bronchialis (Prokaryotes > Bacteria > Actinomycetota > Peterkaempfera)
Derived from the reference map by orthology, which does not show that the pathway is active here.
Class: Environmental Information Processing > Membrane transport

The ATP-binding cassette (ABC) transporters form one of the largest known protein families, and are widespread in bacteria, archaea, and eukaryotes. They couple ATP hydrolysis to active transport of a wide variety of substrates such as ions, sugars, lipids, sterols, peptides, proteins, and drugs. The structure of a prokaryotic ABC transporter usually consists of three components; typically two integral membrane proteins each having six transmembrane segments, two peripheral proteins that bind and hydrolyze ATP, and a periplasmic (or lipoprotein) substrate-binding protein. Many of the genes for the three components form operons as in fact observed in many bacterial and archaeal genomes. On the other hand, in a typical eukaryotic ABC transporter, the membrane spanning protein and the ATP-binding protein are fused, forming a multi-domain protein with the membrane-spanning domain (MSD) and the nucleotide-binding domain (NBD).

Interactions and regulation (reference wiring, genes placed by orthology)
- Key: -> activation, -| inhibition, => induced expression, =| repressed expression, --- binding, -+- dissociation, ..> indirect effect, -/- lost interaction, ... state change.
- Orthophosphate is linked to the complex of pstB/C7M71_013560 [pstB] + C7M71_001080 [pstA]/C7M71_013555 [pstA] + pstC + pstS (relation type not given)
- Lipopolysaccharide is linked to the complex of C7M71_003430 [wzt] + C7M71_003435 [wzm] (relation type not given)
- Teichoic acid is linked to the complex of C7M71_004165 [tagH] + C7M71_004170 [tagG]/C7M71_012350 [tagG]/C7M71_022125 [tagG] (relation type not given)
- Alkanesulfonate is linked to the complex of C7M71_000935 [ssuB]/C7M71_005625 [ssuB] + C7M71_000930 [ssuC]/C7M71_005630 [ssuC] + C7M71_000925 [ssuA]/C7M71_000940 [ssuA]/C7M71_005620 [ssuA] (relation type not given)
- Hemine is linked to the complex of C7M71_016035 [hrtA] + C7M71_016040 [hrtB] (relation type not given)
- Oleandomycin is linked to the complex of C7M71_007035 [oleC4]/C7M71_013695 [oleC4] + C7M71_007040 [oleC5]/C7M71_013690 [oleC5] (relation type not given)
- Spermidine/Putrescine is linked to the complex of C7M71_012835 [potA]/C7M71_021775 [potA]/C7M71_022575 [potA] + C7M71_012820 [potB]/C7M71_021780 [potB]/C7M71_022585 [potB] + C7M71_012825 [potC]/C7M71_021785 [potC]/C7M71_022590 [potC] + C7M71_012830 [potD] group (C7M71_012830 [potD], C7M71_021755 [potD], C7M71_021770 [potD], C7M71_022580 [potD]) (relation type not given)
- Molybdate is linked to the complex of C7M71_027015 [modC] + modB + modA (relation type not given)
- L-Glutamate is linked to the complex of C7M71_022320 [gluA] + C7M71_022305 [gluD] + C7M71_022310 [gluC] + C7M71_022315 [gluB] (relation type not given)
- Maltose/Maltodextrin is linked to C7M71_013195 [msmX] (relation type not given)
- Betaine/Choline/L-Proline is linked to the complex of C7M71_027835 [proV] + C7M71_027840 [proW] (relation type not given)
- Betaine/Choline/L-Proline is linked to the complex of C7M71_028570 [opuA] + C7M71_028575 [opuBD]/C7M71_028580 [opuBD] + C7M71_028585 [opuC] (relation type not given)
- Galactose oligosaccharide/Cyclomaltodextrin/Maltodextrin is linked to the complex of C7M71_013195 [msmX] + C7M71_003795 [ganQ] + C7M71_003800 [ganP] + C7M71_003805 [cycB] (relation type not given)
- L-Valine/L-Leucine/L-Isoleucine is linked to the complex of C7M71_001230 [livF] group (C7M71_001230 [livF], C7M71_002575 [livF], C7M71_005770 [livF], C7M71_009935 [livF], C7M71_027525 [livF]) + C7M71_001235 [livG] group (C7M71_001235 [livG], C7M71_002580 [livG], C7M71_005765 [livG], C7M71_009940 [livG], C7M71_027520 [livG]) + C7M71_002590 [livM] group (C7M71_002590 [livM], C7M71_005760 [livM], C7M71_009925 [livM], C7M71_027535 [livM]) + C7M71_002585 [livH] group (C7M71_002585 [livH], C7M71_005755 [livH], C7M71_009930 [livH], C7M71_027530 [livH]) + C7M71_001245 [livK] group (C7M71_001245 [livK], C7M71_005750 [livK], C7M71_009945 [livK], C7M71_012480 [livK], C7M71_027515 [livK], C7M71_027555 [livK]) (relation type not given)
- Melibiose/Raffinose/Isomaltotriose is linked to the complex of C7M71_013195 [msmX] + C7M71_025095 [msmG] + C7M71_025100 [msmF] + C7M71_025105 [msmE] (relation type not given)
- Mannitol/D-Sorbitol is linked to the complex of C7M71_013195 [msmX] + C7M71_023060 [smoG] + C7M71_023055 [smoF] + C7M71_023050 [smoE] (relation type not given)
- D-Methionine is linked to the complex of C7M71_028030 [metN] + C7M71_028035 [metI] + C7M71_028040 [metQ] (relation type not given)
- Sucrose/Maltose/alpha,alpha-Trehalose is linked to the complex of C7M71_010395 [aglE] + C7M71_013195 [msmX] + C7M71_010405 [aglG] + C7M71_010400 [aglF] (relation type not given)
- Aldotetraouronic acid is linked to the complex of C7M71_027295 [lplC] + C7M71_027290 [lplB] + C7M71_027285 [lplA] (relation type not given)
- Oligopeptide is linked to the complex of C7M71_019490 [oppF]/C7M71_019515 [oppF] + C7M71_019485 [oppD]/C7M71_019510 [oppD] + C7M71_019480 [oppC]/C7M71_019505 [oppC]/C7M71_026965 [oppC] + C7M71_019475 [oppB]/C7M71_019500 [oppB]/C7M71_026960 [oppB] + C7M71_019470 [oppA]/C7M71_019495 [oppA]/C7M71_026955 [oppA] (relation type not given)
- alpha,alpha-Trehalose/Maltose is linked to C7M71_026280 [thuE] (relation type not given)
- N-Acetyl-D-glucosamine is linked to the complex of C7M71_023190 [ngcG] + C7M71_023185 [ngcF] + ngcE (relation type not given)
- Cellobiose is linked to the complex of C7M71_013195 [msmX] + C7M71_009670 [cebG] + C7M71_009665 [cebF] + C7M71_009660 [cebE] (relation type not given)
- alpha-1,5-L-Arabinobiose/alpha-1,5-L-Arabinotriose/alpha-1,5-L-Arabinotetraose is linked to C7M71_013195 [msmX] (relation type not given)
- Chitobiose is linked to the complex of C7M71_020200 [dasC] + C7M71_020195 [dasB] + C7M71_020190 [dasA] + C7M71_013195 [msmX] (relation type not given)
- Xylobiose is linked to the complex of C7M71_009170 [bxlG] + C7M71_009165 [bxlF] + C7M71_009160 [bxlE]/C7M71_025670 [bxlE] (relation type not given)
- Coelichelin/Fe-enterobactin is linked to the complex of C7M71_008000 [desE] group (C7M71_008000 [desE], C7M71_025675 [desE], C7M71_025135 [fagD], C7M71_025990 [fagD], C7M71_027095 [fagD]) + C7M71_007995 [fepD] group (C7M71_007995 [fepD], C7M71_012780 [fepD], C7M71_025120 [fepD], C7M71_025985 [fepD]) + C7M71_012790 [fepC] group (C7M71_012790 [fepC], C7M71_025130 [fepC], C7M71_025975 [fepC], C7M71_026075 [fepC]) + C7M71_007990 [fepG] group (C7M71_007990 [fepG], C7M71_012785 [fepG], C7M71_025125 [fepG], C7M71_025980 [fepG]) (relation type not given)
- D-Glucose/D-Mannose is linked to the complex of C7M71_013195 [msmX] + C7M71_018055 [gtsA] (relation type not given)
- Adenosine/Inosine/Uridine is linked to the complex of C7M71_011170 [bmpA] + C7M71_011155 [nupC] + C7M71_011165 [nupA] + C7M71_011160 [nupB] (relation type not given)
- Zinc cation is linked to the complex of C7M71_000795 [znuC]/C7M71_008585 [znuC] + C7M71_000790 [znuB]/C7M71_008590 [znuB] + C7M71_000785 [znuA]/C7M71_008580 [znuA] (relation type not given)
- D-Xylose is linked to the complex of C7M71_007710 [xylG]/C7M71_023210 [xylG] + C7M71_007715 [xylH]/C7M71_023215 [xylH] + C7M71_007705 [xylF]/C7M71_023205 [xylF] (relation type not given)
- AI-2/D-Ribose/D-Xylose is linked to the complex of C7M71_001035 [rbsA]/C7M71_027120 [rbsA] + C7M71_001025 [rbsC] group (C7M71_001025 [rbsC], C7M71_001030 [rbsC], C7M71_007950 [rbsC], C7M71_027125 [rbsC]) + C7M71_001040 [rbsB]/C7M71_007955 [rbsB] (relation type not given)
- D-Galactofuranose is linked to the complex of C7M71_029020 [ytfQ] + C7M71_029015 [ytfR] + C7M71_029005 [ytfT]/C7M71_029010 [ytfT] (relation type not given)
- Biotin is linked to C7M71_009080 [bioY] (relation type not given)
- Biotin is linked to the complex of C7M71_029270 [ecfT] + C7M71_009080 [bioY] (relation type not given)

Genes
- C7M71_000785: ABC transporter substrate-binding protein [K09815]
- C7M71_000790: metal ABC transporter permease [K09816]
- C7M71_000795: ATP-binding cassette domain-containing protein [K09817; EC 7.2.2.20]
- C7M71_000925: ABC transporter substrate-binding protein [K15553]
- C7M71_000930: ABC transporter permease [K15554]
- C7M71_000935: ABC transporter ATP-binding protein [K15555; EC 7.6.2.14]
- C7M71_000940: sulfonate ABC transporter substrate-binding protein [K15553]
- C7M71_001025: ABC transporter permease [K10440]
- C7M71_001030: ABC transporter permease [K10440]
- C7M71_001035: sugar ABC transporter ATP-binding protein [K10441; EC 7.5.2.7]
- C7M71_001040: sugar ABC transporter substrate-binding protein [K10439]
- pstB (C7M71_001055): phosphate ABC transporter ATP-binding protein [K02036; EC 7.3.2.1]
- C7M71_001080: phosphate ABC transporter permease PstA [K02038]
- pstC (C7M71_001085): phosphate ABC transporter permease subunit PstC [K02037]
- C7M71_001230: ABC transporter ATP-binding protein [K01996]
- C7M71_001235: ATP-binding cassette domain-containing protein [K01995]
- C7M71_001245: hypothetical protein [K01999]
- C7M71_002575: ABC transporter ATP-binding protein [K01996]
- C7M71_002580: ABC transporter ATP-binding protein [K01995]
- C7M71_002585: branched-chain amino acid ABC transporter permease [K01997]
- C7M71_002590: branched-chain amino acid ABC transporter permease [K01998]
- C7M71_003430: ABC transporter ATP-binding protein [K09691; EC 7.5.2.14]
- C7M71_003435: ABC transporter permease [K09690]
- C7M71_003795: carbohydrate ABC transporter permease [K15772]
- C7M71_003800: sugar ABC transporter permease [K15771]
- C7M71_003805: extracellular solute-binding protein [K15770]
- C7M71_004165: ABC transporter ATP-binding protein [K09693; EC 7.5.2.4]
- C7M71_004170: ABC transporter permease [K09692]
- C7M71_005620: aliphatic sulfonate ABC transporter substrate-binding protein [K15553]
- C7M71_005625: ABC transporter ATP-binding protein [K15555; EC 7.6.2.14]
- C7M71_005630: ABC transporter permease [K15554]
- C7M71_005750: branched-chain amino acid ABC transporter substrate-binding protein [K01999]
- C7M71_005755: branched-chain amino acid ABC transporter permease [K01997]
- C7M71_005760: branched-chain amino acid ABC transporter permease [K01998]
- C7M71_005765: ABC transporter ATP-binding protein [K01995]
- C7M71_005770: ABC transporter ATP-binding protein [K01996]
- C7M71_007035: ATP-binding cassette domain-containing protein [K18232]
- C7M71_007040: ABC transporter permease [K18233]
- C7M71_007705: sugar ABC transporter substrate-binding protein [K10543]
- C7M71_007710: sugar ABC transporter ATP-binding protein [K10545; EC 7.5.2.10]
- C7M71_007715: ABC transporter permease [K10544]
- C7M71_007950: ABC transporter permease [K10440]
- C7M71_007955: LacI family transcriptional regulator [K10439]
- C7M71_007965: D-ribose pyranase [K06726; EC 5.4.99.62]
- C7M71_007990: hypothetical protein [K23187]
- C7M71_007995: iron ABC transporter permease [K23186]
- C7M71_008000: ABC transporter substrate-binding protein [K25287]
- C7M71_008580: zinc ABC transporter substrate-binding protein [K09815]
- C7M71_008585: metal ABC transporter ATP-binding protein [K09817; EC 7.2.2.20]
- C7M71_008590: metal ABC transporter permease [K09816]
- C7M71_008710: ABC transporter ATP-binding protein [K18887]
- C7M71_008715: ABC transporter ATP-binding protein [K18888]
- C7M71_009080: biotin transporter BioY [K03523]
- C7M71_009160: extracellular solute-binding protein [K17326]
- C7M71_009165: sugar ABC transporter permease [K17327]
- C7M71_009170: carbohydrate ABC transporter permease [K17328]
- C7M71_009660: extracellular solute-binding protein [K10240]
- C7M71_009665: sugar ABC transporter permease [K10241]
- C7M71_009670: carbohydrate ABC transporter permease [K10242]
- C7M71_009925: branched-chain amino acid ABC transporter permease [K01998]
- C7M71_009930: branched-chain amino acid ABC transporter permease [K01997]
- C7M71_009935: ABC transporter ATP-binding protein [K01996]
- C7M71_009940: ABC transporter ATP-binding protein [K01995]
- C7M71_009945: amino acid ABC transporter substrate-binding protein [K01999]
- C7M71_010360: ABC transporter permease [K09811]
- ftsE (C7M71_010365): cell division ATP-binding protein FtsE [K09812]
- C7M71_010395: extracellular solute-binding protein [K10232]
- C7M71_010400: sugar ABC transporter permease [K10233]
- C7M71_010405: carbohydrate ABC transporter permease [K10234]
- C7M71_011155: ABC transporter permease [K23536]
- C7M71_011160: ABC transporter permease [K23535]
- C7M71_011165: ABC transporter ATP-binding protein [K23537]
- C7M71_011170: BMP family ABC transporter substrate-binding protein [K07335]
- C7M71_012350: ABC transporter permease [K09692]
- C7M71_012480: hypothetical protein [K01999]
- C7M71_012780: iron ABC transporter permease [K23186]
- C7M71_012785: iron ABC transporter permease [K23187]
- C7M71_012790: ABC transporter ATP-binding protein [K23188; EC 7.2.2.17, 7.2.2.-]
- C7M71_012820: ABC transporter permease [K11071]
- C7M71_012825: ABC transporter permease [K11070]
- C7M71_012830: spermidine/putrescine ABC transporter substrate-binding protein [K11069]
- C7M71_012835: ABC transporter ATP-binding protein [K11072; EC 7.6.2.11]
- C7M71_013195: sn-glycerol-3-phosphate ABC transporter ATP-binding protein UgpC [K10112; EC 7.5.2.-]
- pstS (C7M71_013545): phosphate ABC transporter substrate-binding protein PstS [K02040]
- pstC (C7M71_013550): phosphate ABC transporter permease subunit PstC [K02037]
- C7M71_013555: phosphate ABC transporter permease PstA [K02038]
- C7M71_013560: phosphate ABC transporter ATP-binding protein [K02036; EC 7.3.2.1]
- C7M71_013690: ABC transporter permease [K18233]
- C7M71_013695: ATP-binding cassette domain-containing protein [K18232]
- C7M71_016035: ABC transporter ATP-binding protein [K09814; EC 7.6.2.-]
- C7M71_016040: ABC transporter permease [K09813]
- C7M71_018055: carbohydrate ABC transporter substrate-binding protein [K17315]
- C7M71_019470: ABC transporter substrate-binding protein [K15580]
- C7M71_019475: ABC transporter permease [K15581]
- C7M71_019480: ABC transporter permease [K15582]
- C7M71_019485: ABC transporter ATP-binding protein [K15583]
- C7M71_019490: dipeptide ABC transporter ATP-binding protein [K10823]
- C7M71_019495: ABC transporter substrate-binding protein [K15580]
- C7M71_019500: ABC transporter permease [K15581]
- C7M71_019505: ABC transporter permease [K15582]
- C7M71_019510: ABC transporter ATP-binding protein [K15583]
- C7M71_019515: dipeptide ABC transporter ATP-binding protein [K10823]
- C7M71_020190: extracellular solute-binding protein [K17329]
- C7M71_020195: sugar ABC transporter permease [K17330]
- C7M71_020200: carbohydrate ABC transporter permease [K17331]
- C7M71_021755: spermidine/putrescine ABC transporter substrate-binding protein [K11069]
- C7M71_021770: spermidine/putrescine ABC transporter substrate-binding protein [K11069]
- C7M71_021775: ABC transporter ATP-binding protein [K11072; EC 7.6.2.11]
- C7M71_021780: ABC transporter permease [K11071]
- C7M71_021785: ABC transporter permease [K11070]
- C7M71_022125: ABC transporter permease [K09692]
- C7M71_022305: amino acid ABC transporter permease [K10007]
- C7M71_022310: amino acid ABC transporter permease [K10006]
- C7M71_022315: glutamate ABC transporter substrate-binding protein [K10005]
- C7M71_022320: amino acid ABC transporter ATP-binding protein [K10008; EC 7.4.2.1]
- C7M71_022575: ABC transporter ATP-binding protein [K11072; EC 7.6.2.11]
- C7M71_022580: spermidine/putrescine ABC transporter substrate-binding protein [K11069]
- C7M71_022585: ABC transporter permease [K11071]
- C7M71_022590: ABC transporter permease [K11070]
- C7M71_023050: sugar ABC transporter substrate-binding protein [K10227]
- C7M71_023055: sugar ABC transporter permease [K10228]
- C7M71_023060: carbohydrate ABC transporter permease [K10229]
- ngcE (C7M71_023180): carbohydrate ABC transporter, N-acetylglucosamine/diacetylchitobiose-binding protein [K10200]
- C7M71_023185: sugar ABC transporter permease [K10201]
- C7M71_023190: carbohydrate ABC transporter permease [K10202]
- C7M71_023205: sugar ABC transporter substrate-binding protein [K10543]
- C7M71_023210: sugar ABC transporter ATP-binding protein [K10545; EC 7.5.2.10]
- C7M71_023215: sugar ABC transporter permease [K10544]
- C7M71_025095: carbohydrate ABC transporter permease [K10119]
- C7M71_025100: sugar ABC transporter permease [K10118]
- C7M71_025105: extracellular solute-binding protein [K10117]
- C7M71_025120: iron ABC transporter permease [K23186]
- C7M71_025125: iron ABC transporter permease [K23187]
- C7M71_025130: ABC transporter ATP-binding protein [K23188; EC 7.2.2.17, 7.2.2.-]
- C7M71_025135: iron-siderophore ABC transporter substrate-binding protein [K25286]
- C7M71_025670: extracellular solute-binding protein [K17326]
- C7M71_025675: ABC transporter substrate-binding protein [K25287]
- C7M71_025975: ABC transporter ATP-binding protein [K23188; EC 7.2.2.17, 7.2.2.-]
- C7M71_025980: iron ABC transporter permease [K23187]
- C7M71_025985: iron ABC transporter permease [K23186]
- C7M71_025990: ABC transporter substrate-binding protein [K25286]
- C7M71_026075: ABC transporter ATP-binding protein [K23188; EC 7.2.2.17, 7.2.2.-]
- C7M71_026280: extracellular solute-binding protein [K10236]
- C7M71_026955: ABC transporter substrate-binding protein [K15580]
- C7M71_026960: ABC transporter permease [K15581]
- C7M71_026965: ABC transporter permease [K15582]
- C7M71_027015: ABC transporter ATP-binding protein [K02017; EC 7.3.2.5]
- modB (C7M71_027020): molybdate ABC transporter permease subunit [K02018]
- modA (C7M71_027025): molybdate ABC transporter substrate-binding protein [K02020]
- C7M71_027095: iron-siderophore ABC transporter substrate-binding protein [K25286]
- C7M71_027120: sugar ABC transporter ATP-binding protein [K10441; EC 7.5.2.7]
- C7M71_027125: ABC transporter permease [K10440]
- C7M71_027285: extracellular solute-binding protein [K17318]
- C7M71_027290: sugar ABC transporter permease [K17319]
- C7M71_027295: carbohydrate ABC transporter permease [K17320]
- C7M71_027515: amino acid ABC transporter substrate-binding protein [K01999]
- C7M71_027520: ABC transporter ATP-binding protein [K01995]
- C7M71_027525: ABC transporter ATP-binding protein [K01996]
- C7M71_027530: branched-chain amino acid ABC transporter permease [K01997]
- C7M71_027535: branched-chain amino acid ABC transporter permease [K01998]
- C7M71_027555: hypothetical protein [K01999]
- C7M71_027835: ATP-binding cassette domain-containing protein [K02000; EC 7.6.2.9]
- C7M71_027840: ABC transporter permease subunit [K02001, K02002]
- C7M71_028030: ATP-binding cassette domain-containing protein [K02071]
- C7M71_028035: ABC transporter permease [K02072]
- C7M71_028040: ABC transporter substrate-binding protein [K02073]
- C7M71_028570: ABC transporter ATP-binding protein [K05847; EC 7.6.2.9]
- C7M71_028575: ABC transporter permease subunit [K05846]
- C7M71_028580: ABC transporter permease [K05846]
- C7M71_028585: glycine/betaine ABC transporter substrate-binding protein [K05845]
- C7M71_029005: ABC transporter permease [K23509]
- C7M71_029010: ABC transporter permease [K23509]
- C7M71_029015: sugar ABC transporter ATP-binding protein [K10820; EC 7.5.2.9]
- C7M71_029020: LacI family transcriptional regulator [K23508]
- C7M71_029270: energy-coupling factor transporter transmembrane protein EcfT [K16785]

Compounds on the reference map, across all species
Orthophosphate; L-Glutamate; D-Glucose; Heme; Manganese; Glycine; Zinc cation; L-Alanine; L-Lysine; L-Aspartate; Glutathione; Sulfate; L-Arginine; L-Glutamine; L-Serine; Copper; L-Ornithine; L-Phenylalanine; Urea; Nitrite; Sucrose; sn-Glycerol 3-phosphate; D-Fructose; Oligopeptide; Dipeptide; Choline; Glycerol; Biotin; D-Ribose; L-Leucine; Putrescine; L-Histidine; myo-Inositol; N-Acetyl-D-glucosamine; L-Proline; L-Amino acid; D-Mannose; Cobalt ion; D-Xylose; L-Valine; Cellobiose; L-Threonine; Maltose; Adenosine; Lactose; Nitrate; Taurine; Riboflavin; L-Arabinose; HCO3-; Nickel; Inosine; Uridine; Spermidine; Thiosulfate; Deoxyguanosine; D-Galacturonate; Lipopolysaccharide; Thiamine; Xylitol; Guanosine; Mannitol; L-Isoleucine; 5-Aminolevulinate; Pectate; Cytidine; Carnitine; L-Cystine; Raffinose; Erythritol; Deoxyuridine; Deoxyadenosine; Betaine; D-Sorbitol; D-Methionine; Phospholipid; Deoxycytidine; Choline sulfate; Cyclomaltodextrin; alpha,alpha-Trehalose; Orthophosphoric monoester; Hydroxyproline; Inositol 1-phosphate; 4-Trimethylammoniobutanoate; 4-Amino-5-hydroxymethyl-2-methylpyrimidine; Sodium cation; Cyanate; D-Allose; Phthalate; Xylobiose; Bacitracin; Chitobiose; Nopaline; D-Rhamnose; Xanthosine; Lipoprotein; Maltotriose; Maltodextrin; Oleandomycin; Isomaltotriose; Digalacturonate; 2-Aminoethylphosphonate; Galactose oligosaccharide; Methyl beta-D-galactoside; (E)-4-(Trimethylammonio)but-2-enoate; Octopine; Ciprofloxacin; Melibiose; Deoxyinosine; Vitamin B12; Fe(III)hydroxamate; Fe(III)dicitrate; Fe-enterobactin; Molybdate; Norfloxacin; Capsular polysaccharide; Lipo-oligosaccharide; Teichoic acid; Hemine; Sparfloxacin; Moxifloxacin; Polymyxin B; Colistin sulfate; Fe2+; Fe3+; Alkanesulfonate; Coelichelin; AI-2; Mannopine; Nickel(2+); N-Formyl-4-amino-5-aminomethyl-2-methylpyrimidine; alpha-1,5-L-Arabinobiose; alpha-1,5-L-Arabinotriose; alpha-1,5-L-Arabinotetraose; Aldotetraouronic acid; Tungstate; D-Galactofuranose; S-Methyl-L-cysteine; Maltotetraose
